One subsystem of EMBL GEMs Shewanella psychrophila WP2, a genome-scale metabolic model of Shewanella psychrophila WP2: 4 reactions and 4 genes.
The model file names no subsystems; reactions are grouped by the subsystem or pathway that their identifiers have in BiGG, VMH, KEGG or MetaCyc, so a group may be only a fragment of its pathway.

1. Methylglyoxal synthase, EC 4.2.3.3
   Dihydroxyacetone phosphate => Methylglyoxal + Phosphate  (cytosol)
   Genes: none (spontaneous)

2. Aldose reductase (methylglyoxal), EC 1.1.1.-
   H+ + Methylglyoxal + NADPH => Acetol + NADP+  (cytosol)
   Genes: WP_077752934.1

3. Lactoylglutathione lyase, EC 4.4.1.5
   Reduced glutathione + Methylglyoxal => (R)-S-Lactoylglutathione  (cytosol)
   Genes: WP_077751646.1

4. Hydroxyacylglutathione hydrolase, EC 3.1.2.6
   H2O + (R)-S-Lactoylglutathione => Reduced glutathione + H+ + D-Lactate  (cytosol)
   Genes: WP_077751701.1 or WP_077753022.1

Genes: WP_077752934.1, WP_077751701.1, WP_077753022.1, WP_077751646.1

Subsystem: Methylglyoxal Metabolism